Carbohydrate-active enzymes of one genome, by CAZy family (locus or protein name [GenBank protein]).
Glycoside Hydrolases (GH) in 16 proteins; GlycosylTransferases (GT) in 22 proteins; Carbohydrate Esterases (CE) in 5 proteins; Carbohydrate-Binding Modules (CBM) in 11 proteins

GH3
  LCR02_11135 (NagZ) [UBS59482.1]
GH4
  LCR02_07680 [UBS62758.1]
GH13
  LCR02_12650 [UBS59758.1]
GH25
  LCR02_02155 [UBS61743.1]
GH31
  LCR02_01305 [UBS61587.1]
GH31+CBM35
  LCR02_01320 [UBS61590.1]
GH31+CBM35+CBM35+CBM61
  LCR02_01325 [UBS61591.1]
GH36
  LCR02_07675 [UBS62757.1]
GH65
  LCR02_01275 [UBS61581.1]
GH73
  LCR02_17630 [UBS60686.1]
GH77
  LCR02_05800 (MalQ) [UBS62418.1]
GH125
  LCR02_01280 [UBS61582.1]
GH190
  LCR02_04000 [UBS62082.1]
GT1
  LCR02_07020 (fragment) [UBS62641.1]
  LCR02_07025 (fragment) [UBS62642.1]
GT2
  LCR02_12645 [UBS59757.1]
  LCR02_18075 [UBS60773.1]
  LCR02_12895 [UBS59803.1]
  LCR02_18955 [UBS60940.1]
  LCR02_09615 [UBS63131.1]
  LCR02_06560 [UBS62555.1]
GT4
  LCR02_04850 (CsaB) [UBS62243.1]
  LCR02_04855 [UBS62244.1]
  LCR02_10635 [UBS63318.1]
GT5
  LCR02_19760 (GlgA) [UBS61095.1]
GT26
  LCR02_20840 [UBS61287.1]
GT28
  LCR02_20680 (MurG) [UBS61256.1]
  LCR02_10670 [UBS63325.1]
GT35
  LCR02_19755 [UBS61094.1]
GT39
  LCR02_19715 [UBS61086.1]
GT51
  LCR02_04765 [UBS62227.1]
GT119
  LCR02_20675 (FtsW) [UBS61255.1]
  LCR02_04280 [UBS62136.1]
  LCR02_12980 [UBS59820.1]
GT121
  LCR02_10630 [UBS63317.1]
CE4
  LCR02_16195 [UBS60415.1]
  LCR02_10785 [UBS63348.1]
CE7
  LCR02_00485 [UBS61435.1]
CE9
  LCR02_04875 (NagA) [UBS62246.1]
  LCR02_16795 (NagA) [UBS60528.1]
CBM32
  LCR02_07670 [UBS62756.1]
CBM40+GH33+CBM40+CBM40
  LCR02_00500 [UBS61438.1]
CBM48+GH13
  LCR02_19775 (GlgB) [UBS61098.1]
CBM50
  LCR02_20090 [UBS61157.1]
  LCR02_14145 [UBS60025.1]
  LCR02_19405 [UBS61026.1]
CBM50+CBM50+GH18
  LCR02_03055 [UBS61902.1]
CBM54
  LCR02_18670 [UBS60884.1]

Together, these records describe Flavonifractor plautii NBRC 113805.